Multi-process regulation > phosphatidylinositol and inositol phosphate system > biosynthesis
Glycine max, MapMan bin assignment (PLAZA 5.0)

Identifier: 27.5.1
Parent bin: Multi-process regulation > phosphatidylinositol and inositol phosphate system
Child terms with annotated genes: Multi-process regulation > phosphatidylinositol and inositol phosphate system > biosynthesis > phosphatidylinositol synthase (PIS) (2); Multi-process regulation > phosphatidylinositol and inositol phosphate system > biosynthesis > lyso-phosphatidylinositol acyltransferase (LPIAT) (2); Multi-process regulation > phosphatidylinositol and inositol phosphate system > biosynthesis > myo-inositol-1-phosphate synthase (MIPS) (4); Multi-process regulation > phosphatidylinositol and inositol phosphate system > biosynthesis > phosphatidylinositol kinase activities (57); Multi-process regulation > phosphatidylinositol and inositol phosphate system > biosynthesis > inositol phosphate kinase activities (18)

Multi-process regulation > phosphatidylinositol and inositol phosphate system > biosynthesis > phosphatidylinositol synthase (PIS) (2):
LOC100797963 LOC100798168

Multi-process regulation > phosphatidylinositol and inositol phosphate system > biosynthesis > lyso-phosphatidylinositol acyltransferase (LPIAT) (2):
- LOC100808937 (tafazzin)
- LOC100817507 (uncharacterized LOC100817507)

Multi-process regulation > phosphatidylinositol and inositol phosphate system > biosynthesis > myo-inositol-1-phosphate synthase (MIPS) (4):
LOC100800820, LOC106797152, MIPS, MIPS4

Multi-process regulation > phosphatidylinositol and inositol phosphate system > biosynthesis > phosphatidylinositol kinase activities (57):
LOC100809172 LOC100789949 LOC100782430 Glyma.19G092000 LOC100804387 LOC100776916 LOC100791693 LOC100813118 LOC100817301 LOC100782882 LOC100792568 LOC100789188 LOC100782480 LOC100808235 LOC100791631 LOC100794706 LOC100777069 LOC100805371 LOC100782728 Glyma.18G166550 LOC100777340 LOC100790049 LOC100781141 LOC100782931 LOC100789775
LOC100815111 LOC100801603 LOC100800418 LOC100811146 LOC100789427 LOC100775866 LOC547983 LOC100815340 LOC100812004 LOC100790632 LOC100793714 LOC100779147 LOC100819364 LOC100808754 LOC100810432 LOC100816579 LOC100778394 LOC100784942 LOC100811499 LOC100813929 LOC100809677 LOC100781715 LOC100776828 Glyma.06G013800 LOC100787492
LOC100811434 LOC100809696 Glyma.08G045800 LOC100778348 LOC100792780 LOC100812724 LOC100780680

Multi-process regulation > phosphatidylinositol and inositol phosphate system > biosynthesis > inositol phosphate kinase activities (18):
Glyma.01G016700, IPK1, IPK2, ITPK1, ITPK2, ITPK3, ITPK4, LOC100776866, LOC100776901, LOC100779381, LOC100782468, LOC100793673, LOC100794373, LOC100807360, LOC100810742, LOC100815564, LOC100815703, LOC100817736
